MapMan bin: Photosynthesis > photophosphorylation > photosystem II > LHC-II complex > component LHCb4
Species: Lupinus albus
Database: MapMan bin assignment (PLAZA 5.0)
Identifier: 1.1.1.1.2
Parent bin: Photosynthesis > photophosphorylation > photosystem II > LHC-II complex

Genes assigned to this bin (4):
Lalb_Chr07g0193541, Lalb_Chr12g0206941, Lalb_Chr15g0084171, Lalb_Chr18g0052621
